Organism: Bisbaumannia pacifica. Proteins placed by automatic annotation (unreviewed entries).

Member: apolipoprotein N-acyltransferase (EC 2.3.1.269). Genes: lnt (HPA02_29780, A0A510XDT8)
  N-terminal S-1,2-diacyl-sn-glyceryl-L-cysteinyl-[lipoprotein] + a glycerophospholipid = N-acyl-S-1,2-diacyl-sn-glyceryl-L-cysteinyl-[lipoprotein] + a 2-acyl-sn-glycero-3-phospholipid + H(+) [RHEA:48228]

Pathway: lipoprotein biosynthesis (N-acyl transfer) (protein modification) in Bisbaumannia pacifica.
